Protein export - Enterobacter quasiroggenkampii
KEGG pathway equ03060
Organism: Enterobacter quasiroggenkampii (Prokaryotes > Bacteria > Enterobacteria > Enterobacter)
Projected from a reference pathway through KEGG orthologs, so not all of it need apply to this organism.
Class: Genetic Information Processing > Folding, sorting and degradation

Genes:
secY (OM418_20285): preprotein translocase subunit SecY [K03076]
secE (OM418_00990): preprotein translocase subunit SecE [K03073]
secG (OM418_19635): preprotein translocase subunit SecG [K03075]
secD (OM418_04650): protein translocase subunit SecD [K03072]
secF (OM418_04655): protein translocase subunit SecF [K03074]
yajC (OM418_04645): preprotein translocase subunit YajC [K03210]
yidC (OM418_22270): membrane protein insertase YidC [K03217]
secA (OM418_03620): preprotein translocase subunit SecA [K03070; EC 7.4.2.8]
secB (OM418_00595): protein-export chaperone SecB [K03071]
secM (OM418_03615): secA translation cis-regulator SecM [K13301]
ffh (OM418_16810): signal recognition particle protein [K03106; EC 3.6.5.4]
ffs (OM418_04900): signal recognition particle sRNA small type [K01983]
ftsY (OM418_01320): signal recognition particle-docking protein FtsY [K03110]
tatA (OM418_21230): Sec-independent protein translocase subunit TatA [K03116]
tatB (OM418_21225): Sec-independent protein translocase protein TatB [K03117]
tatC (OM418_21220): Sec-independent protein translocase subunit TatC [K03118]
tatE (OM418_05810): twin-arginine translocase subunit TatE [K03425]
lepB (OM418_16590): signal peptidase I [K03100; EC 3.4.21.89]
lspA (OM418_03330): signal peptidase II [K03101; EC 3.4.23.36]
